Organism: Sunxiuqinia elliptica. Proteins placed by automatic annotation (unreviewed entries).

Sub-pathway: sulfite from sulfate
Step 1 of 3: sulfate adenylyltransferase (EC 2.7.7.4). Genes: cysD (SAMN05216283_11345, A0A1I2KTE8), cysN (SAMN05216283_11344, A0A1I2KTJ7)
  sulfate + ATP + H(+) = adenosine 5'-phosphosulfate + diphosphate [RHEA:18133]
Step 2 of 3: adenylyl-sulfate kinase (EC 2.7.1.25). Genes: SAMN05216283_11053 (A0A1I2JZ41)
  adenosine 5'-phosphosulfate + ATP = 3'-phosphoadenylyl sulfate + ADP + H(+) [RHEA:24152]

Sub-pathway: hydrogen sulfide from sulfite (NADPH route)
Step 1 of 1: assimilatory sulfite reductase (NADPH) (EC 1.8.1.2). Genes: cysI (SAMN05216283_107126, A0A1I2J2Z0)
  hydrogen sulfide + 3 NADP(+) + 3 H2O = sulfite + 3 NADPH + 4 H(+) [RHEA:13801]

Pathway: hydrogen sulfide biosynthesis (sulfur metabolism) in Sunxiuqinia elliptica.
